A KEGG organism pathway
Organism: Campylobacter avium (Prokaryotes > Bacteria > Campylobacterota > Campylobacter)
Genes are placed on KEGG's reference pathway by orthology. The organism may not use every step.

[Genes]
mfd (CAV_0784): transcription-repair coupling factor [K03723; EC 5.6.2.4]
uvrA (CAV_0976): UvrABC nucleotide excision repair complex, subunit UvrA [K03701]
uvrB (CAV_0600): UvrABC nucleotide excision repair complex, subunit UvrB [K03702]
uvrC (CAV_1085): UvrABC nucleotide excision repair complex, subunit UvrC [K03703]
rep (CAV_0769): ATP-dependent DNA helicase [K03657; EC 5.6.2.4]
CAV_1069: UvrD/REP family helicase [K03657; EC 5.6.2.4]
ligA (CAV_0728): DNA ligase, NAD-dependent [K01972; EC 6.5.1.2]

Name of this pathway: Nucleotide excision repair - Campylobacter avium
KEGG pathway cavi03420
Class: Genetic Information Processing > Replication and repair
